L-isoleucine biosynthesis in Butyrivibrio fibrisolvens DSM 3071

Class: Amino-acid biosynthesis. Proteins placed by automatic annotation (unreviewed entries).

Sub-pathway: L-isoleucine from 2-oxobutanoate
Step 1 of 4: acetolactate synthase (EC 2.2.1.6). Genes: SAMN02745229_00035 (A0A1M5PNS0), SAMN02745229_03600 (A0A1M6DWL9), SAMN02745229_03602 (A0A1M6DWT7), SAMN02745229_03603 (A0A1M6DX04)
  2 pyruvate + H(+) = (2S)-2-acetolactate + CO2 [RHEA:25249]
Step 2 of 4: ketol-acid reductoisomerase (NADP(+)) (EC 1.1.1.86); ketol-acid reductoisomerase [NAD(P)(+)] (EC 1.1.1.383). Genes: ilvC (SAMN02745229_02203, A0A1M5ZF83)
  (2R)-2,3-dihydroxy-3-methylbutanoate + NADP(+) = (2S)-2-acetolactate + NADPH + H(+) [RHEA:22068]
  (2R,3R)-2,3-dihydroxy-3-methylpentanoate + NADP(+) = (S)-2-ethyl-2-hydroxy-3-oxobutanoate + NADPH + H(+) [RHEA:13493]
Step 3 of 4: dihydroxy-acid dehydratase (EC 4.2.1.9). Genes: ilvD (SAMN02745229_00036, A0A1M5PMW5)
  (2R)-2,3-dihydroxy-3-methylbutanoate = 3-methyl-2-oxobutanoate + H2O [RHEA:24809]
  (2R,3R)-2,3-dihydroxy-3-methylpentanoate = (S)-3-methyl-2-oxopentanoate + H2O [RHEA:27694]
Step 4 of 4: branched-chain-amino-acid transaminase (EC 2.6.1.42). Genes: SAMN02745229_02209 (A0A1M5ZF97)
  L-isoleucine + 2-oxoglutarate = (S)-3-methyl-2-oxopentanoate + L-glutamate [RHEA:24801]
  L-valine + 2-oxoglutarate = 3-methyl-2-oxobutanoate + L-glutamate [RHEA:24813]
  L-leucine + 2-oxoglutarate = 4-methyl-2-oxopentanoate + L-glutamate [RHEA:18321]
